Choline degradation in Granulicatella balaenopterae

Class: Amine and polyamine metabolism. Proteins placed by automatic annotation (unreviewed entries).

Member: choline trimethylamine-lyase (EC 4.3.99.4). Genes: cutC (SAMN05421767_10255, A0A1H9HBU3)
  choline = trimethylamine + acetaldehyde [RHEA:35095]
Member. Genes: cutD (SAMN05421767_10254, A0A1H9HBY6)
  glycyl-[protein] + reduced [flavodoxin] + S-adenosyl-L-methionine = glycin-2-yl radical-[protein] + semiquinone [flavodoxin] + 5'-deoxyadenosine + L-methionine + H(+) [RHEA:61976]
